L-glutamate degradation IV

Organism: Zea mays M162W
Source: MaizeGDB_E2P2_M162W E2P2 pathway table (computationally predicted pathway/genome database)

Identifier: PWY-4321
Synonyms: GABA shunt; 4-aminobutyrate shunt; γ-aminobutyrate shunt
Pathway class: L-glutamate Degradation
Evidence in the reference record: computational

Summary (from the reference record of this pathway):
4-aminobutanoate (GABA) is the major inhibitory neurotransmitter in the mammalian brain. Recent findings suggest that GABA has a role as a signal molecule in plants as well [PMID 15003233]. In both animals and plants GABA is produced by the cytosolic enzyme glutamate decarboxylase. GABA is degraded to succinate by the enzymes γ-aminobutyrate transaminase and NAD-dependent succinate semialdehyde dehydrogenase. The transamination of (GABA) with 2-oxoglutarate to form succinate semialdehyde was first discovered in mammalian brain [PMID 13044808]. The action of these three enzymes combined defines a short pathway known as the GABA shunt, since it channels glutamate into the the TCA cycle I (prokaryotic) bypassing two steps of that cycle. This eukaryotic pathway starts at the cytosol, where GABA is formed from glutamate. GABA then enters the mytochondrion, where the other two enzymes operate [PMID 15003233]. An alternative route of converting succinic semialdehyde is via the cytosolic enzyme γ-hydroxybutyrate dehydrogenase. The role of the alternative product 4-hydroxybutyrate in plants is unclear. While mammals only have 2-oxoglutarate-dependent GABA-transaminase (see GABA shunt), both 2-oxoglutarate-dependent and pyruvate-dependent GABA-transaminase activities have been detected in crude plant extracts. The physiological roles and significance of this pathway include: 1) Assimilates carbons from glutamate to succinate which then enters the TCA cycle and thus functions as part of the mechanism plants use to maintain the carbon-nitrogen balance; 2) Protects plants from oxidative stress by providing the mitochondrial respiratory chain with NADH and succinate, generated in the succinic semialdehyde dehydrogenase reaction; 3) Glutamate decarboxylase (GAD) is activated by acidic pH, and that the reaction catalyzed by GAD removes protons suggesting the pathway may also regulate the cytosolic pH balance; 4) The intermediate metabolite γ-aminobutyrate (GABA) is speculated to function as a nitrogen storage form, a deterrent of plant pathogen, an osmo-regulator, and a plant signal molecule involved in pollen tube growth. For a comprehensive review see [PMID 15003233].

Reactions in order:
1. L-glutamate + H+ => 4-aminobutanoate + CO2 (EC 4.1.1.15; GLUTDECARBOX-RXN)
   enzyme: glutamate decarboxylase, encoded by Zm00033ab039780, Zm00033ab085650, Zm00033ab085700, Zm00033ab422160
2. 4-aminobutanoate + 2-oxoglutarate => succinate semialdehyde + L-glutamate (EC 2.6.1.19; GABATRANSAM-RXN)
   enzyme: 4-aminobutyrate--2-oxoglutarate transaminase, encoded by Zm00033ab074170, Zm00033ab137390, Zm00033ab177720, Zm00033ab180960, Zm00033ab205090, Zm00033ab321190, Zm00033ab326440, Zm00033ab359160, Zm00033ab359790, Zm00033ab407160, Zm00033ab432690, Zm00033ab455900
3. H+ + NADPH + succinate semialdehyde => NADP+ + 4-hydroxybutanoate (EC 1.1.1; RXN-11002)
   no enzyme is linked to this step in the database
4. 4-aminobutanoate + pyruvate => succinate semialdehyde + L-alanine (EC 2.6.1.96; RXN-6902)
   enzyme: 4-aminobutyrate--pyruvate transaminase, encoded by Zm00033ab074170, Zm00033ab137390, Zm00033ab177720, Zm00033ab180960, Zm00033ab205090, Zm00033ab321190, Zm00033ab326440, Zm00033ab359160, Zm00033ab359790, Zm00033ab407160, Zm00033ab432690, Zm00033ab455900
   follows step 1
5. succinate semialdehyde + H2O + NAD+ => succinate + NADH + 2 H+ (EC 1.2.1.24; SUCCINATE-SEMIALDEHYDE-DEHYDROGENASE-RXN)
   enzyme: succinate-semialdehyde dehydrogenase (NAD(+)), encoded by Zm00033ab192840, Zm00033ab219530, Zm00033ab246760
   follows step 2

Genes (19): Zm00033ab039780, Zm00033ab085650, Zm00033ab085700, Zm00033ab422160, Zm00033ab074170, Zm00033ab137390, Zm00033ab177720, Zm00033ab180960, Zm00033ab205090, Zm00033ab321190, Zm00033ab326440, Zm00033ab359160, Zm00033ab359790, Zm00033ab407160, Zm00033ab432690, Zm00033ab455900, Zm00033ab192840, Zm00033ab219530, Zm00033ab246760
